One subsystem of AGORA2 Streptococcus mitis SPAR10, a genome-scale metabolic model of Streptococcus mitis SPAR10, version 2.01: 11 reactions and 13 genes.

1. aspartate kinase, irreversible
   L-aspartate + ATP => 4-Phospho-L-aspartate + ADP  (cytosol)
   Genes: 1159208.3.723.peg

2. aspartate-semialdehyde dehydrogenase, EC 1.2.1.11
   L-Aspartate 4-semialdehyde + Nicotinamide adenine dinucleotide phosphate + hydrogenphosphate <=> 4-Phospho-L-aspartate + proton + Nicotinamide adenine dinucleotide phosphate - reduced  (cytosol)
   Genes: 1159208.3.1411_2.peg

3. choline dehydrogenase, EC 1.1.1.-, 1.1.1.1
   Choline + Nicotinamide adenine dinucleotide => betaine aldehyde + proton + Nicotinamide adenine dinucleotide - reduced  (cytosol)
   Genes: SPAR10_RS05055 or SPAR10_RS04385 or WP_004251543.1

4. glycine cleavage complex, EC 2.1.2.10
   S-Aminomethyldihydrolipoylprotein + 5,6,7,8-Tetrahydrofolate => Dihydrolipolprotein + 5,10-Methylenetetrahydrofolate + Ammonium  (cytosol)
   Genes: SPAR10_RS02280 or WP_004250377.1

5. Glycine Hydroxymethyltransferase, Reversible, EC 2.1.2.1
   L-serine + 5,6,7,8-Tetrahydrofolate <=> Glycine + Water + 5,10-Methylenetetrahydrofolate  (cytosol)
   Genes: 1159208.3.1177.peg

6. homoserine dehydrogenase (NADH), EC 1.1.1.3
   L-homoserine + Nicotinamide adenine dinucleotide <=> L-Aspartate 4-semialdehyde + proton + Nicotinamide adenine dinucleotide - reduced  (cytosol)
   Genes: 1159208.3.517.peg

7. homoserine dehydrogenase (NADPH), EC 1.1.1.3
   L-homoserine + Nicotinamide adenine dinucleotide phosphate <=> L-Aspartate 4-semialdehyde + proton + Nicotinamide adenine dinucleotide phosphate - reduced  (cytosol)
   Genes: 1159208.3.517.peg

8. homoserine kinase, EC 2.7.1.39
   ATP + L-homoserine => ADP + proton + O-phosphonato-L-homoserine(2-)  (cytosol)
   Genes: 1159208.3.516_6.peg

9. Threonine Synthase, EC 4.2.3.1
   Water + O-phosphonato-L-homoserine(2-) => hydrogenphosphate + L-threonine  (cytosol)
   Genes: 1159208.3.170.peg

10. L-Threonine Deaminase, EC 4.3.1.19
   L-threonine => 2-Oxobutanoate + Ammonium  (cytosol)
   Genes: 1159208.3.765_1.peg

11. Phosphoserine Phosphatase (L-Serine), EC 3.1.3.3
   Water + O-Phospho-L-serine => hydrogenphosphate + L-serine  (cytosol)
   Genes: 1159208.3.1435_4.peg

Subsystem: Glycine, serine, alanine, and threonine metabolism